Organism: Solanum tuberosum
Source: MapMan bin assignment (PLAZA 5.0)

Genes assigned to this bin (3):
- LOC102577918 (CDPK-like protein)
- LOC102590903 (serine/threonine-protein kinase PEPKR2)
- LOC102596116 (serine/threonine-protein kinase PEPKR2-like)

MapMan bin: Protein modification > phosphorylation > CAMK protein kinase superfamily > protein kinase (PEPRK)
Identifier: 18.4.5.6
Parent bin: Protein modification > phosphorylation > CAMK protein kinase superfamily
